polysubstance abuse
Mus musculus, Rat Genome Database disease ontology annotations

This is a multiple substance-related disorder that involves a maladaptive pattern of substance use leading to significant impairment in functioning. It features the recurring misuse or abuse of two or more drugs in combination despite negative consequences.

Identifier: DOID:9008683
Synonyms: multiple substance abuse
Parent terms: is a substance abuse
Evidence codes: ISO sequence orthology

Genes annotated directly (1):
- Crhbp (corticotropin releasing hormone binding protein): ISO PMID:30844877
